Folate biosynthesis in Clostridium innocuum ATCC 14501

Genome GCF_012317185.1 (Erysipelotrichia); 3 of 9 orthologous groups present.

- NIF3, GTP cyclohydrolase II (COG0327; EC 3.5.4.16): G4D54_RS10085 (WP_002608990.1, 257 aa), G4D54_RS17225 (WP_002607519.1, 264 aa), G4D54_RS21575 (WP_008728711.1, 282 aa), G4D54_RS21585 (WP_002606360.1, 266 aa)
- FolC, Folylpolyglutamate synthase/Dihydrofolate synthase (COG0285; EC 6.3.2.12;EC 6.3.2.17): G4D54_RS02295 (WP_002607124.1, 412 aa)
- FolA, Dihydrofolate reductase (COG0262; EC 1.5.1.3): G4D54_RS10005 (WP_002608974.1, 153 aa), G4D54_RS18855 (WP_002605766.1, 176 aa)
Not found in this genome: FolE (COG0302), FolE2 (COG1469), PhoA (COG1785), FolB (COG1539), FolK (COG0801), FolP (COG0294)
